Clusters of the STRING functional association network
Organism: Cicer arietinum

Brassinosteroid biosynthesis, and Saponin metabolic process: LOC101507138, LOC101501010, LOC101500151, LOC101502086, LOC101510551, LOC101506523, LOC101510185, LOC101509866, LOC101494725, LOC101509993, LOC101511721, LOC101499755, LOC101488381, LOC101499546, LOC101495460, LOC101500152, LOC101505609, LOC101490577, LOC101510310
Brassinosteroid biosynthesis: LOC101502086, LOC101510551, LOC101510185, LOC101509866, LOC101494725, LOC101509993, LOC101511721, LOC101499755, LOC101488381, LOC101495460, LOC101500152, LOC101505609, LOC101490577
Steroid hydroxylase activity, and 3-oxo-5-alpha-steroid 4-dehydrogenase activity: LOC101509993, LOC101499755, LOC101500152, LOC101505609, LOC101490577
Brassinosteroid biosynthesis: LOC101510551, LOC101510185, LOC101509866, LOC101494725, LOC101511721
Mixed, incl. Wax biosynthetic process, and Phytoalexin biosynthetic process: LOC101497941, LOC101508340, LOC101506315, LOC101499182, LOC101501122, LOC101495615, LOC101490800, LOC101494575, LOC101493095, LOC101498501, LOC101508194, LOC105852562
Mixed, incl. Cytochrome P450, E-class, group IV, and Wax biosynthetic process: LOC101501122, LOC101495615, LOC101494575, LOC101498501, LOC105852562
Mixed, incl. Ent-kaurenoate oxidase activity, and Diterpenoid catabolic process: LOC101512107, LOC101492682, LOC101511470, LOC101511709, LOC101506236, LOC101511168, LOC101498456, LOC101504961, LOC101512993, LOC101512255, LOC101506493, LOC101504503, LOC101494078, LOC101498428, LOC101495902, LOC101501717, LOC101495829, LOC101496479, LOC101495501, LOC101498233, LOC101495087, LOC101504147, LOC101494267, LOC101512716, LOC101505152, LOC113785388, LOC101498882, LOC101492348, LOC101507543
Mixed, incl. Ent-kaurenoate oxidase activity, and Ent-kaurene oxidase activity: LOC101512107, LOC101492682, LOC101511470, LOC101506236, LOC101504961, LOC101506493, LOC101495902, LOC101501717, LOC101496479, LOC101495501, LOC101498233, LOC101495087, LOC101494267, LOC101512716, LOC113785388, LOC101492348, LOC101507543
Ent-kaurenoate oxidase activity, and Ent-kaurene oxidase activity: LOC101512107, LOC101492682, LOC101511470, LOC101506236, LOC101504961, LOC101496479, LOC101495501, LOC101498233, LOC101495087, LOC101494267, LOC101492348
Ent-kaurene oxidase activity, and Ent-kaurenoate oxidase activity: LOC101492682, LOC101506236, LOC101496479, LOC101495501, LOC101492348
Mixed, incl. Diterpenoid catabolic process, and Alkane 1-monooxygenase activity: LOC101511709, LOC101511168, LOC101498456, LOC101512993, LOC101512255, LOC101504503, LOC101494078, LOC101498428, LOC101495829, LOC101504147, LOC101505152, LOC101498882
Mixed, incl. Alkane 1-monooxygenase activity, and Ent-kaurenoate oxidase activity: LOC101511709, LOC101511168, LOC101512255, LOC101504503, LOC101495829, LOC101505152, LOC101498882
Response to insect, and Saponin metabolic process: LOC101499206, LOC101515486, LOC101514837, LOC101513975, LOC101506810
Mixed, incl. Saponin metabolic process, and Cytochrome P450, E-class, group IV: LOC101514124, LOC101498498, LOC101504180, LOC101507937, LOC101493108, LOC101507161, LOC101513600, LOC101502297, LOC101500114, LOC101496801
Mixed, incl. Saponin metabolic process, and Phytoalexin biosynthetic process: LOC101514124, LOC101498498, LOC101507937, LOC101502297, LOC101500114
Mixed, incl. Cytochrome P450, E-class, group IV, and Jasmonic acid metabolic process: LOC101504180, LOC101493108, LOC101507161, LOC101513600, LOC101496801
Monoterpene metabolic process, and Phytoalexin biosynthetic process: LOC101494679, LOC101506188, LOC101490174, LOC101501165, LOC101500459
Cutin, suberine and wax biosynthesis: LOC101509444, LOC101497352, LOC101497027, LOC101502727, LOC101508433, LOC101510684, LOC101510360, LOC101513914, LOC101488875, LOC101489322, LOC101495684, LOC101498094, LOC101508505, LOC101510760, LOC101504119, LOC101509679, LOC101496424, LOC101490284, LOC101513190, LOC105852450, LOC101499325, LOC101496719
Cutin, suberine and wax biosynthesis: LOC101509444, LOC101497352, LOC101497027, LOC101502727, LOC101510684, LOC101513914, LOC101488875, LOC101495684, LOC101498094, LOC101508505, LOC101510760, LOC101504119, LOC101509679, LOC101490284, LOC105852450, LOC101496719
Cutin, suberine and wax biosynthesis: LOC101509444, LOC101497352, LOC101513914, LOC101488875, LOC101495684, LOC101508505, LOC101510760, LOC101504119, LOC101490284, LOC101496719
Fatty acid omega-hydroxylase activity, and Cutin, suberine and wax biosynthesis: LOC101497352, LOC101513914, LOC101488875, LOC101510760, LOC101496719
Aromatase activity, and Fatty acid omega-oxidation: LOC101509444, LOC101495684, LOC101508505, LOC101504119, LOC101490284
Aminoacyl-tRNA biosynthesis, and Cytosolic tRNA aminoacylation: LOC101503974, LOC101499922, LOC101493780, LOC101515155, LOC101488809, LOC101492814, LOC101515501, LOC101489164, LOC101489914, LOC101488280, LOC101501354, LOC101504252, LOC101506184, LOC101507696, LOC101493829, LOC101510920, LOC101505221, LOC101510708, LOC101509309, LOC101497420, LOC101491457, LOC101497954, LOC101501703, LOC101500971, LOC101499279, LOC101498508, LOC101506980, LOC101502887, LOC101493335, LOC101500020, LOC101492339, LOC101506446, LOC101506554, LOC101505052, LOC101503887, LOC101508705, LOC101508605, LOC101508623, LOC101505406, LOC101508305, LOC101511299, LOC101493162, LOC101512490, LOC101510458, LOC101509823, LOC101514446, LOC101492931, LOC101499705, LOC101493021, LOC105852716, LOC101492734, LOC101512189, LOC101496177, LOC113784411, LOC101489993, LOC101499267, LOC113784064, LOC101492075, LOC101498444, LOC101493892
Cytosolic tRNA aminoacylation, and Class I and II aminoacyl-tRNA synthetase, tRNA-binding arm: LOC101499922, LOC101493780, LOC101515155, LOC101488809, LOC101515501, LOC101489164, LOC101489914, LOC101488280, LOC101501354, LOC101504252, LOC101506184, LOC101507696, LOC101493829, LOC101510920, LOC101510708, LOC101497420, LOC101491457, LOC101497954, LOC101501703, LOC101500971, LOC101499279, LOC101498508, LOC101506980, LOC101492339, LOC101506446, LOC101506554, LOC101505052, LOC101503887, LOC101505406, LOC101508305, LOC101511299, LOC101493162, LOC101512490, LOC101510458, LOC101509823, LOC101514446, LOC101492931, LOC101493021, LOC105852716, LOC101492734, LOC101512189, LOC101496177, LOC113784411, LOC101489993, LOC101499267, LOC113784064, LOC101492075, LOC101498444, LOC101493892
Isoflavonoid biosynthesis: UGT73F6, LOC101505606, LOC101501606, LOC101502775, LOC101503091, LOC101501514, LOC101494823, LOC101495151, LOC101494507, LOC101489020, LOC101506056, LOC101505947, CYP81E4, CYP81E5, cyp81E3v2, cyp81E2, cyp81E3
Isoflavonoid biosynthesis: LOC101505606, LOC101503091, LOC101494823, LOC101495151, LOC101494507, LOC101506056, CYP81E4, CYP81E5, cyp81E2, cyp81E3
Isoflavonoid biosynthesis: LOC101495151, LOC101494507, LOC101506056, CYP81E4, CYP81E5
Cytosolic tRNA aminoacylation, and Class I and II aminoacyl-tRNA synthetase, tRNA-binding arm: LOC101499922, LOC101493780, LOC101515155, LOC101515501, LOC101489164, LOC101489914, LOC101488280, LOC101504252, LOC101506184, LOC101507696, LOC101493829, LOC101510708, LOC101497420, LOC101491457, LOC101497954, LOC101501703, LOC101500971, LOC101498508, LOC101506980, LOC101492339, LOC101506446, LOC101506554, LOC101505052, LOC101503887, LOC101505406, LOC101508305, LOC101511299, LOC101493162, LOC101512490, LOC101510458, LOC101509823, LOC101514446, LOC101493021, LOC105852716, LOC101492734, LOC101496177, LOC101489993, LOC113784064, LOC101492075, LOC101498444, LOC101493892
Selenoamino acid metabolism, and tRNA-binding domain: LOC101515155, LOC101489164, LOC101489914, LOC101488280, LOC101506184, LOC101507696, LOC101493829, LOC101491457, LOC101497954, LOC101501703, LOC101506980, LOC101492339, LOC101506446, LOC101506554, LOC101503887, LOC101505406, LOC101508305, LOC101511299, LOC101493162, LOC101510458, LOC101493021, LOC105852716, LOC101492734, LOC101496177, LOC113784064, LOC101492075
Mixed, incl. Stilbenoid, diarylheptanoid and gingerol biosynthesis, and AMP-binding enzyme C-terminal domain: LOC101509831, CYP73, LOC101490844, LOC101500143, LOC101497779, LOC101493062, LOC101513669, LOC101502624, LOC101496077, LOC101496291, LOC101513347, LOC101514116, LOC101502444, LOC101514356, LOC101503511, LOC101497855, LOC101510481, LOC101507607, LOC101500547, LOC101489645, LOC101493969, LOC101497099, LOC101511458, LOC101502383, LOC101501844, LOC101509548, LOC101491610, LOC101510635, LOC101504101, LOC101501443, LOC101491312, LOC101514219, LOC101497059, LOC101506737, LOC101512074, LOC101514683, LOC101512403, LOC101513904, LOC101489660, LOC101502718, LOC101490223, LOC101513875, LOC101508155, LOC101491248, LOC101500474, CYP73A19
Stilbenoid, diarylheptanoid and gingerol biosynthesis, and Phenylpropanoid metabolism: LOC101509831, CYP73, LOC101500143, LOC101493062, LOC101513669, LOC101502624, LOC101496077, LOC101496291, LOC101513347, LOC101502444, LOC101514356, LOC101503511, LOC101497855, LOC101510481, LOC101507607, LOC101500547, LOC101497099, LOC101511458, LOC101502383, LOC101501844, LOC101509548, LOC101491610, LOC101510635, LOC101504101, LOC101497059, LOC101513904, LOC101489660, LOC101490223, LOC101508155, LOC101491248
Stilbenoid, diarylheptanoid and gingerol biosynthesis, and 4-coumarate-CoA ligase activity: LOC101513669, LOC101502624, LOC101496291, LOC101513347, LOC101502444, LOC101497855, LOC101510481, LOC101497099, LOC101511458, LOC101502383, LOC101501844, LOC101509548, LOC101491610, LOC101510635, LOC101504101, LOC101497059, LOC101513904, LOC101489660, LOC101490223, LOC101491248
Stilbenoid, diarylheptanoid and gingerol biosynthesis, and cinnamoyl-CoA reductase activity: LOC101513669, LOC101502624, LOC101496291, LOC101513347, LOC101497855, LOC101510481, LOC101497099, LOC101502383, LOC101501844, LOC101504101, LOC101497059, LOC101489660, LOC101491248
cinnamoyl-CoA reductase activity, and Stilbenoid, diarylheptanoid and gingerol biosynthesis: LOC101513347, LOC101497099, LOC101497059, LOC101489660, LOC101491248
Stilbenoid, diarylheptanoid and gingerol biosynthesis: LOC101502624, LOC101497855, LOC101510481, LOC101502383, LOC101501844
Cytosolic tRNA aminoacylation: LOC101515155, LOC101489914, LOC101488280, LOC101506184, LOC101507696, LOC101493829, LOC101491457, LOC101497954, LOC101501703, LOC101506980, LOC101492339, LOC101506446, LOC101506554, LOC101503887, LOC101511299, LOC101493162, LOC101510458, LOC101493021, LOC101496177, LOC113784064, LOC101492075
Mixed, incl. Phenylpropanoid metabolism, and Trans-cinnamate 4-monooxygenase activity: LOC101509831, LOC101500143, LOC101496077, LOC101503511, LOC101507607, LOC101500547
Mixed, incl. 4-coumarate-CoA ligase activity, and Aldehyde dehydrogenase, cysteine active site: LOC101490844, LOC101497779, LOC101514116, LOC101489645, LOC101493969, LOC101501443, LOC101491312, LOC101514219, LOC101506737, LOC101512074, LOC101514683, LOC101512403, LOC101502718, LOC101513875
Selenoamino acid metabolism, and Methionyl/Leucyl tRNA synthetase: LOC101515155, LOC101489914, LOC101488280, LOC101506184, LOC101507696, LOC101493829, LOC101497954, LOC101501703, LOC101492339, LOC101506446, LOC101506554, LOC101511299, LOC101493162, LOC101510458, LOC101493021, LOC113784064
Mixed, incl. Aldehyde dehydrogenase, cysteine active site, and cinnamoyl-CoA reductase activity: LOC101497779, LOC101489645, LOC101493969, LOC101501443, LOC101491312, LOC101514219, LOC101513875
